Cellular respiration > oxidative phosphorylation > NADH dehydrogenase complex > non-core modules > alpha subcomplex > component NDUFA2
Erigeron canadensis, MapMan bin assignment (PLAZA 5.0)

Identifier: 2.4.1.4.1.2
Parent bin: Cellular respiration > oxidative phosphorylation > NADH dehydrogenase complex > non-core modules > alpha subcomplex

Genes assigned to this bin (1):
- ECA238G3917
